L-serine biosynthesis in Aspergillus oryzae RIB40

Class: Amino-acid biosynthesis. Proteins placed by automatic annotation (unreviewed entries).

Sub-pathway: L-serine from 3-phospho-D-glycerate
Step 2 of 3: phosphoserine transaminase (EC 2.6.1.52). Genes: AO090023000099 (Q2UID4)
  O-phospho-L-serine + 2-oxoglutarate = 3-phosphooxypyruvate + L-glutamate [RHEA:14329]
  4-(phosphooxy)-L-threonine + 2-oxoglutarate = (R)-3-hydroxy-2-oxo-4-phosphooxybutanoate + L-glutamate [RHEA:16573]

Not placed at a step:
Other members. Genes: AO090020000345 (Q2U4H1)
